# DNA replication - Serratia nevei
KEGG pathway snev03030
Organism: Serratia nevei (Prokaryotes > Bacteria > Enterobacteria > Serratia)
Projected from a reference pathway through KEGG orthologs, so not all of it need apply to this organism.
Class: Genetic Information Processing > Replication and repair

Genes
- OI978_16005: DNA polymerase III subunit theta [K02345; EC 2.7.7.7]
- OI978_23480: DNA polymerase III subunit theta [K02345; EC 2.7.7.7]
- OI978_27635: DNA polymerase III subunit theta [K02345; EC 2.7.7.7]
- dnaQ (OI978_02295): DNA polymerase III subunit epsilon [K02342; EC 2.7.7.7]
- dnaE (OI978_12525): DNA polymerase III subunit alpha [K02337; EC 2.7.7.7]
- dnaX (OI978_01240): DNA polymerase III subunit gamma/tau [K02343; EC 2.7.7.7]
- holB (OI978_23670): DNA polymerase III subunit delta' [K02341; EC 2.7.7.7]
- holA (OI978_00660): DNA polymerase III subunit delta [K02340; EC 2.7.7.7]
- OI978_03490: DNA polymerase III subunit psi [K02344; EC 2.7.7.7]
- OI978_04140: DNA polymerase III subunit chi [K02339; EC 2.7.7.7]
- dnaN (OI978_06420): DNA polymerase III subunit beta [K02338; EC 2.7.7.7]
- dnaB (OI978_08780): replicative DNA helicase [K02314; EC 5.6.2.3]
- dnaG (OI978_09765): DNA primase [K02316; EC 2.7.7.101]
- ssb1 (OI978_08830): single-stranded DNA-binding protein SSB1 [K03111]
- OI978_11800: single-stranded DNA-binding protein [K03111]
- ssb (OI978_27675): single-stranded DNA-binding protein [K03111]
- ssb (OI978_28620): single-stranded DNA-binding protein [K03111]
- OI978_28190: single-stranded DNA-binding protein [K03111]
- rnhA (OI978_02300): ribonuclease HI [K03469; EC 3.1.26.4]
- rnhB (OI978_12520): ribonuclease HII [K03470; EC 3.1.26.4]
- polA (OI978_06715): DNA polymerase I [K02335; EC 2.7.7.7]
- ligA (OI978_14600): NAD-dependent DNA ligase LigA [K01972; EC 6.5.1.2]
